MapMan bin: Protein translocation > peroxisome > importomer translocation system > receptor export system > Pex1-Pex6 subcomplex > component Pex1
Species: Glycine max
Database: MapMan bin assignment (PLAZA 5.0)
Identifier: 23.4.1.5.1.1
Parent bin: Protein translocation > peroxisome > importomer translocation system > receptor export system > Pex1-Pex6 subcomplex

Genes assigned to this bin (1):
- LOC100803882 (peroxisome biogenesis protein 1)
